Xylogalacturonan biosynthesis

Organism: Physcomitrella patens
Source: Plant Reactome R-PPA-5655010; GO: xylogalacturonan metabolic process (GO:0010398)

Inferred computationally, by protein orthology, from the curated rice pathway; names of forms and residue numbers follow that pathway's proteins.

Parent pathway: Carbohydrate metabolism

Steps:

Step 1. homogalacturonan + UDP-xyl => xylogalacturonan + UDP
Equation: homogalacturonan + UDP-Xyl -> xylogalacturonan + UDP
Takes place in: Golgi lumen
Enzyme or catalyst: Homologues of XGD like (LOC_Os07g09050), UDP-xylosyltransferase activity
Where:
  UDP-Xyl = UDP-alpha-D-xylose(2-)
  Homologues of XGD like (LOC_Os07g09050) = any of LOC112274711

Participating genes (1): LOC112274711